MapMan bin: Phytohormone action > signalling peptides > NCRP (non-cysteine-rich-peptide) category > IMA/FEP-peptide activity
Species: Triticum aestivum
Database: MapMan bin assignment (PLAZA 5.0)
Identifier: 11.10.1.11
Parent bin: Phytohormone action > signalling peptides > NCRP (non-cysteine-rich-peptide) category
Child terms with annotated genes: Phytohormone action > signalling peptides > NCRP (non-cysteine-rich-peptide) category > IMA/FEP-peptide activity > IMA/FEP precursor polypeptide (13)

Phytohormone action > signalling peptides > NCRP (non-cysteine-rich-peptide) category > IMA/FEP-peptide activity > IMA/FEP precursor polypeptide (13):
- TraesCS3A03G0143100
- TraesCS3A03G0143300
- TraesCS3A03G0602700
- TraesCS3B03G0184500
- TraesCS3B03G0184600
- TraesCS3B03G0184800
- TraesCS3B03G0684100
- TraesCS3D03G0129900
- TraesCS3D03G0130000
- TraesCS3D03G0130100
- TraesCS3D03G0130200
- TraesCS3D03G0554600
- TraesCS7B03G1197000
